Organism: Homo sapiens
Evidence: text mining, prediction, high-throughput screens or automatic expansion of pathway diagrams; not curated as such by hand

Text-mined or predicted regulation:
1. Transcription factors without a cited paper, each regulates transcription of [this gene product]: BMAL1, KLF3 [ReMap, DoRothEA confidence D]; CEBPA, ESR1, ETS1, FOXA1, GATA3, HNF4A, PRDM14, SOX2, STAT1, TFAP2C, TP53 [PAZAR, DoRothEA confidence D]; CTCF [PAZAR, ReMap, DoRothEA confidence B]

Target: TMEM260
Identifier: Q9NX78
Protein name: Protein O-mannosyl-transferase TMEM260